# Efna3
Organism: Mus musculus (translated from human by orthology)
Evidence: text mining, prediction, high-throughput screens or automatic expansion of pathway diagrams; not curated as such by hand
Identifier: O08545
Protein name: Ephrin-A3

Text-mined or predicted regulation:
- Transcription factors without a cited paper, each regulates transcription of Efna3: Atf7, Bhlhe40, Foxp2, Gm28047, Kdm5b, Klf13, Klf5, Klf9, Max, Maz, Mbd3, Mnt, Mxi1, Mycn, Neurod1, Prdm14, Smad1, Usf2, Zbtb7a, Zeb1, Zhx1, Zkscan1 [ReMap, DoRothEA confidence D]; Ctcf, Esr1, Ets1, Fos, Foxp1, Gata2, Gata3, Hnf4a, Mitf, Sox2, Stat1, Tfap2c, Znf263 [PAZAR, DoRothEA confidence D]; E2f4 [HOCOMOCO, JASPAR, ReMap, DoRothEA confidence C]; E2f6 [JASPAR, ReMap, DoRothEA confidence C]; Egr1 [PAZAR, ReMap, DoRothEA confidence B]